One subsystem of EMBL GEMs Borrelia hispanica CRI, a genome-scale metabolic model of Borrelia hispanica CRI: 11 reactions and 5 genes.
The model file names no subsystems; reactions are grouped by the subsystem or pathway that their identifiers have in BiGG, VMH, KEGG or MetaCyc, so a group may be only a fragment of its pathway.

1. Adenylosuccinate synthase, EC 6.3.4.4
   L-Aspartate + GTP + IMP => N6-(1,2-Dicarboxyethyl)-AMP + GDP + 2 H+ + Phosphate  (cytosol)
   Genes: WP_024655394.1

2. Adenylsuccinate lyase, EC 4.3.2.2
   N6-(1,2-Dicarboxyethyl)-AMP <=> AMP + Fumarate  (cytosol)
   Genes: WP_024655393.1

3. Adenylosuccinate lyase, EC 4.3.2.2
   (S)-2-[5-Amino-1-(5-phospho-D-ribosyl)imidazole-4-carboxamido]succinate <=> 5-Amino-1-(5-Phospho-D-ribosyl)imidazole-4-carboxamide + Fumarate  (cytosol)
   Genes: WP_024655393.1

4. Phosphoribosylaminoimidazolecarboxamide formyltransferase, EC 2.1.2.3
   10-Formyltetrahydrofolate + 5-Amino-1-(5-Phospho-D-ribosyl)imidazole-4-carboxamide <=> 5-Formamido-1-(5-phospho-D-ribosyl)imidazole-4-carboxamide + 5,6,7,8-Tetrahydrofolate  (cytosol)

5. IMP cyclohydrolase, EC 3.5.4.10
   H2O + IMP <=> 5-Formamido-1-(5-phospho-D-ribosyl)imidazole-4-carboxamide  (cytosol)

6. Aminoimidazole riboside kinase
   ATP + Aminoimidazole-riboside => ADP + 5-amino-1-(5-phospho-D-ribosyl)imidazole + H+  (cytosol)

7. CTP synthase (glutamine), EC 6.3.4.2
   ATP + L-Glutamine + H2O + UTP => ADP + CTP + L-Glutamate + 2 H+ + Phosphate  (cytosol)
   Genes: WP_024654844.1

8. IMP dehydrogenase, EC 1.1.1.205
   H2O + IMP + Nicotinamide adenine dinucleotide => H+ + Nicotinamide adenine dinucleotide - reduced + Xanthosine 5'-phosphate  (cytosol)
   Genes: WP_038358756.1

9. GMP synthase, EC 6.3.5.2
   ATP + Ammonium + Xanthosine 5'-phosphate => AMP + GMP + 2 H+ + Diphosphate  (cytosol)
   Genes: WP_024654593.1

10. GMP synthase, EC 6.3.5.2
   ATP + L-Glutamine + H2O + Xanthosine 5'-phosphate => AMP + L-Glutamate + GMP + 2 H+ + Diphosphate  (cytosol)
   Genes: WP_024654593.1

11. Phosphoribosylaminoimidazolesuccinocarboxamide synthase, EC 6.3.2.6
   5-amino-1-(5-phospho-D-ribosyl)imidazole-4-carboxylate + L-Aspartate + ATP => (S)-2-[5-Amino-1-(5-phospho-D-ribosyl)imidazole-4-carboxamido]succinate + ADP + H+ + Phosphate  (cytosol)

Genes: WP_024655393.1, WP_024655394.1, WP_024654844.1, WP_024654593.1, WP_038358756.1

Subsystem: Purine and Pyrimidine Biosynthesis